IMP biosynthesis via de novo pathway in Cytobacillus oceanisediminis

Class: Purine metabolism. Proteins placed by automatic annotation (unreviewed entries).

Sub-pathway: IMP from 5-formamido-1-(5-phospho-D-ribosyl)imidazole-4-carboxamide
Step 1 of 1: IMP cyclohydrolase (EC 3.5.4.10); phosphoribosylaminoimidazolecarboxamide formyltransferase (EC 2.1.2.3). Genes: purH (IQ19_05466, A0A562J4C3)
  IMP + H2O = 5-formamido-1-(5-phospho-D-ribosyl)imidazole-4-carboxamide [RHEA:18445]
  (6R)-10-formyltetrahydrofolate + 5-amino-1-(5-phospho-beta-D-ribosyl)imidazole-4-carboxamide = 5-formamido-1-(5-phospho-D-ribosyl)imidazole-4-carboxamide + (6S)-5,6,7,8-tetrahydrofolate [RHEA:22192]

Sub-pathway: N(1)-(5-phospho-D-ribosyl)glycinamide from 5-phospho-alpha-D-ribose 1-diphosphate
Step 1 of 2: amidophosphoribosyltransferase (EC 2.4.2.14). Genes: purF (IQ19_05469, A0A562J559)
  5-phospho-beta-D-ribosylamine + L-glutamate + diphosphate = 5-phospho-alpha-D-ribose 1-diphosphate + L-glutamine + H2O [RHEA:14905]
Step 2 of 2: phosphoribosylamine--glycine ligase (EC 6.3.4.13). Genes: purD (IQ19_05465, A0A562J4F9)
  5-phospho-beta-D-ribosylamine + glycine + ATP = N(1)-(5-phospho-beta-D-ribosyl)glycinamide + ADP + phosphate + H(+) [RHEA:17453]

Sub-pathway: N(2)-formyl-N(1)-(5-phospho-D-ribosyl)glycinamide from N(1)-(5-phospho-D-ribosyl)glycinamide (10-formyl THF route)
Step 1 of 1: phosphoribosylglycinamide formyltransferase 1 (EC 2.1.2.2). Genes: purN (IQ19_05467, A0A562J4G7)
  N(1)-(5-phospho-beta-D-ribosyl)glycinamide + (6R)-10-formyltetrahydrofolate = N(2)-formyl-N(1)-(5-phospho-beta-D-ribosyl)glycinamide + (6S)-5,6,7,8-tetrahydrofolate + H(+) [RHEA:15053]

Sub-pathway: 5-amino-1-(5-phospho-D-ribosyl)imidazole from N(2)-formyl-N(1)-(5-phospho-D-ribosyl)glycinamide
Step 1 of 2: phosphoribosylformylglycinamidine synthase (EC 6.3.5.3). Genes: purS (IQ19_05472, A0A562J4J4), purL (IQ19_05470, A0A562J577)
  N(2)-formyl-N(1)-(5-phospho-beta-D-ribosyl)glycinamide + L-glutamine + ATP + H2O = 2-formamido-N(1)-(5-O-phospho-beta-D-ribosyl)acetamidine + L-glutamate + ADP + phosphate + H(+) [RHEA:17129]
Step 1 of 2: phosphoribosylformylglycinamidine synthase (EC 6.3.5.3); glutaminase (EC 3.5.1.2). Genes: purQ (IQ19_05471, A0A562J4E6)
  N(2)-formyl-N(1)-(5-phospho-beta-D-ribosyl)glycinamide + L-glutamine + ATP + H2O = 2-formamido-N(1)-(5-O-phospho-beta-D-ribosyl)acetamidine + L-glutamate + ADP + phosphate + H(+) [RHEA:17129]
  L-glutamine + H2O = L-glutamate + NH4(+) [RHEA:15889]
Step 2 of 2: phosphoribosylformylglycinamidine cyclo-ligase (EC 6.3.3.1). Genes: purM (IQ19_05468, A0A562J4L2)
  2-formamido-N(1)-(5-O-phospho-beta-D-ribosyl)acetamidine + ATP = 5-amino-1-(5-phospho-beta-D-ribosyl)imidazole + ADP + phosphate + H(+) [RHEA:23032]

Sub-pathway: 5-amino-1-(5-phospho-D-ribosyl)imidazole-4-carboxylate from 5-amino-1-(5-phospho-D-ribosyl)imidazole (N5-CAIR route)
Step 1 of 2: 5-(carboxyamino)imidazole ribonucleotide synthase (EC 6.3.4.18). Genes: purK (IQ19_05475, A0A562J4G9)
  5-amino-1-(5-phospho-beta-D-ribosyl)imidazole + hydrogencarbonate + ATP = 5-carboxyamino-1-(5-phospho-D-ribosyl)imidazole + ADP + phosphate + 2 H(+) [RHEA:19317]
Step 2 of 2: 5-(carboxyamino)imidazole ribonucleotide mutase (EC 5.4.99.18). Genes: purE (IQ19_05476, A0A562J4E0)
  5-carboxyamino-1-(5-phospho-D-ribosyl)imidazole + H(+) = 5-amino-1-(5-phospho-D-ribosyl)imidazole-4-carboxylate [RHEA:13193]

Sub-pathway: 5-amino-1-(5-phospho-D-ribosyl)imidazole-4-carboxamide from 5-amino-1-(5-phospho-D-ribosyl)imidazole-4-carboxylate
Step 1 of 2: phosphoribosylaminoimidazolesuccinocarboxamide synthase (EC 6.3.2.6). Genes: purC (IQ19_05473, A0A562J4E3)
  5-amino-1-(5-phospho-D-ribosyl)imidazole-4-carboxylate + L-aspartate + ATP = (2S)-2-[5-amino-1-(5-phospho-beta-D-ribosyl)imidazole-4-carboxamido]succinate + ADP + phosphate + 2 H(+) [RHEA:22628]
Step 2 of 2: adenylosuccinate lyase (EC 4.3.2.2). Genes: IQ19_05474 (A0A562J4D8)
  N(6)-(1,2-dicarboxyethyl)-AMP = fumarate + AMP [RHEA:16853]
  (2S)-2-[5-amino-1-(5-phospho-beta-D-ribosyl)imidazole-4-carboxamido]succinate = 5-amino-1-(5-phospho-beta-D-ribosyl)imidazole-4-carboxamide + fumarate [RHEA:23920]

Sub-pathway: formate from 10-formyl-5,6,7,8-tetrahydrofolate
Step 1 of 1: formyltetrahydrofolate deformylase (EC 3.5.1.10). Genes: purU (IQ19_03713, A0A562JLM7), purU (IQ19_00310, A0A562K616)
  (6R)-10-formyltetrahydrofolate + H2O = (6S)-5,6,7,8-tetrahydrofolate + formate + H(+) [RHEA:19833]
